Two-component system - Chlamydia trachomatis A2497
KEGG pathway cra02020
Organism: Chlamydia trachomatis A2497 (Prokaryotes > Bacteria > Chlamydiota > Chlamydia)
Derived from the reference map by orthology, which does not show that the pathway is active here.
Class: Environmental Information Processing > Signal transduction

Two-component signal transduction systems enable bacteria to sense, respond, and adapt to changes in their environment or in their intracellular state. Each two-component system consists of a sensor protein-histidine kinase (HK) and a response regulator (RR). In the prototypical two-component pathway, the sensor HK phosphorylates its own conserved His residue in response to a signal(s) in the environment. Subsequently, the phosphoryl group of HK is transferred onto a specific Asp residue on the RR. The activated RR can then effect changes in cellular physiology, often by regulating gene expression. Two-component pathways thus often enable cells to sense and respond to stimuli by inducing changes in transcription.

## Interactions and regulation (reference wiring, genes placed by orthology)
* D-Glucose 6-phosphate is linked to CTO_0594 [uhpC] (relation type not given).
* Acetoacetate is linked to CTO_0511 [atoS] (relation type not given).
* CTO_0511 [atoS] activates CTO_0512 [atoC] by phosphorylation.

## Genes
* CTO_0897: DegP [K04771; EC 3.4.21.107]
* CTO_0066: FliA [K02405]
* CTO_0297: DnaA [K02313]
* CTO_0272: DnaA [K02313]
* CTO_0594: hypothetical protein [K07783]
* CTO_0511: AtoS [K07710; EC 2.7.13.3]
* CTO_0512: PilR [K07714]
* CTO_0662: RpoN [K03092]
* CTO_0015: Cytochrome d ubiquinol oxidase subunit I [K00425; EC 7.1.1.7]
* CTO_0078: Cytochrome d ubiquinol oxidase subunit II [K00426; EC 7.1.1.7]
